pyridine nucleotide cycling (plants)

Organism: Zea mays CML69
Source: MaizeGDB_E2P2_CML69 E2P2 pathway table (computationally predicted pathway/genome database)

Steps:
1. nicotinate + 5-phospho-α-D-ribose 1-diphosphate + ATP + H2O => β-nicotinate D-ribonucleotide + diphosphate + ADP + phosphate (EC 6.3.4.21; NICOTINATEPRIBOSYLTRANS-RXN)
   enzyme: nicotinate phosphoribosyltransferase, encoded by Zm00020ab064460, Zm00020ab083790, Zm00020ab429600
   follows step 11, 2
2. β-nicotinate D-ribonucleotide + H2O => D-ribofuranose 5-phosphate + nicotinate + H+ (EC 3.2.2; RXN-8444)
   no enzyme is linked to this step in the database
   follows step 4
3. H+ + nicotinate + D-ribulose 1-phosphate => β-D-ribosylnicotinate + phosphate (EC 2.4.2; RXN-8442)
   no enzyme is linked to this step in the database
   follows step 11
4. β-D-ribosylnicotinate + ATP => H+ + β-nicotinate D-ribonucleotide + ADP (EC 2.7.1.173; RXN-8443)
   no enzyme is linked to this step in the database
5. β-nicotinate D-ribonucleotide + ATP + H+ => nicotinate adenine dinucleotide + diphosphate (EC 2.7.7.18; NICONUCADENYLYLTRAN-RXN)
   enzyme: nicotinate-nucleotide adenylyltransferase, encoded by Zm00020ab193960
   follows step 1
6. ATP + nicotinate adenine dinucleotide + L-glutamine + H2O => H+ + L-glutamate + AMP + diphosphate + NAD+ (EC 6.3.5.1; NAD-SYNTH-GLN-RXN)
   enzyme: NAD(+) synthase (glutamine-hydrolyzing), encoded by Zm00020ab095540
7. β-nicotinamide D-ribonucleotide + H2O => 1-(β-D ribofuranosyl)nicotinamide + phosphate (EC 3.1.3.5; RXN-5841)
   enzyme: 5'-nucleotidase, encoded by Zm00020ab059670, Zm00020ab156730, Zm00020ab221400, Zm00020ab266880, Zm00020ab306880, Zm00020ab318010, Zm00020ab338460, Zm00020ab366350
   follows step 8
8. NAD+ + H2O => AMP + β-nicotinamide D-ribonucleotide + 2 H+ (EC 3.6.1.22; NADPYROPHOSPHAT-RXN; location: periplasm (sensu Gram-negative Bacteria), cytosol)
   enzyme: NAD(+) diphosphatase, encoded by Zm00020ab004680, Zm00020ab075750, Zm00020ab172640, Zm00020ab192580, Zm00020ab257140, Zm00020ab264930, Zm00020ab279820, Zm00020ab284910, Zm00020ab355610, Zm00020ab383320, Zm00020ab385890, Zm00020ab392960
   follows step 6
9. β-nicotinamide D-ribonucleotide + H2O => D-ribofuranose 5-phosphate + nicotinamide + H+ (EC 3.2.2.14, 3.2.2.6; NMNNUCLEOSID-RXN)
   no enzyme is linked to this step in the database
10. 1-(β-D ribofuranosyl)nicotinamide + H2O => D-ribofuranose + nicotinamide + H+ (EC 3.2.2.3; RXN-8441)
   enzyme: uridine nucleosidase, encoded by Zm00020ab039880, Zm00020ab177830, Zm00020ab244200
   follows step 7
11. nicotinamide + H2O => ammonium + nicotinate (EC 3.5.1.19; NICOTINAMID-RXN)
   enzyme: nicotinamidase, encoded by Zm00020ab055150, Zm00020ab077680, Zm00020ab186120, Zm00020ab240500, Zm00020ab249870, Zm00020ab258700
   follows step 9

Genes (34): Zm00020ab064460, Zm00020ab083790, Zm00020ab429600, Zm00020ab193960, Zm00020ab095540, Zm00020ab059670, Zm00020ab156730, Zm00020ab221400, Zm00020ab266880, Zm00020ab306880, Zm00020ab318010, Zm00020ab338460, Zm00020ab366350, Zm00020ab004680, Zm00020ab075750, Zm00020ab172640, Zm00020ab192580, Zm00020ab257140, Zm00020ab264930, Zm00020ab279820, Zm00020ab284910, Zm00020ab355610, Zm00020ab383320, Zm00020ab385890, Zm00020ab392960, Zm00020ab039880, Zm00020ab177830, Zm00020ab244200, Zm00020ab055150, Zm00020ab077680, Zm00020ab186120, Zm00020ab240500, Zm00020ab249870, Zm00020ab258700

Identifier: PWY-5381
Pathway class: NAD Metabolism
Linked pathways: β-nicotinate D-ribonucleotide -> NAD de novo biosynthesis I (from aspartate)
Evidence in the reference record: computational

Summary (from the reference record of this pathway):
General background: The pyridine nucleotide NAD and NADP are ubiquitous coenzymes that may have impact on virtually every metabolic pathway in the cell [PMID 16714307]. The biosynthesis of NAD in plants is realized via two major routes the de novo synthesis of NAD (see NAD biosynthesis I (from aspartate)) and the pyridine nucleotide cycle (this pathway). The name of the latter was coined to summarize the various routes of degradation and salvage of pyridine compounds [PMID 4306794]. In dependence on the plant species investigated the pyridine nucleotide cycle may involve a varying number of steps emphasizing the flexibility of this pathway in response to organism-specific and/or environmental conditions [PMID 15837705]. The pyridine nucleotide cycling pathway ensures the homeostatic replenishment of NAD when the coenzyme has been involved in NAD consuming reactions. The pathway is fairly similar to the bacterial variant (NAD salvage pathway I) with the exception that some enzymes, e.g. NMN amidohydrolase, NAD synthase (NH3-dependent) have not been identified in plants, and that plants are capable of by-passing enzymes under certain conditions, hence conferring a broader adaptability [PMID 16714307]. About the pathway: The anaplerotic enzyme of the pyridine nucleotide cycle is quinolinic acid phosphoribosyltransferase (QPRtase) (NAD biosynthesis I (from aspartate)) forming nicotinate mononucleotide (NaMN) which may be considered as the start compound of this cycle [PMID 11198422]. From there two different routes can be taken to produce nicotinate, an important intermediate that gives rise to several secondary metabolites, e.g. trigonelline. The enzyme catalyzing the direct conversion to nicotinate, i.e. NaMN nucleosidase (synonym NaMN glycohydrolase - NaMN-Ghase) has been partially purified from tobacco. The other route comprises several enzymatic steps that include the formation of the main intermediates nicotinate adenine dinucleotide (NaAD), NAD, nicotinamide mononucleotide (NMN) and nicotinamide. The enzyme that catalyzes the final step of the formation of nicotinate from nicotinamide, i.e. nicotinamidase has been identified in several plants [PMID 13790768] [PMID 15837705] indicating the main stream of this pathway. The reverse reaction catalyzed by nicotinamide phosphoribosyltransferase (NPRT) has not been detected in plants [PMID 15837705]. The final step closing the cycle by converting nicotinate to nicotinate mononucleotide (NaMN) is catalyzed by nicotinic acid phosphoribosyltransferase (Na-PRtase) [PMID 16658750]. This enzyme expressed a high affinity towards nicotinate but did not accept nicotinamide as its counterpart enzyme in animals. The pathway displays two additional routes that can be taken to form either nicotinamide from NMN or nicotinate mononucleotide (NaMN) from nicotinate. Both form the nucleotide riboside intermediates that are catabolized by 5'-nucleotidase and NMN nucleosidase (via NMN riboside) and nucleoside phosphorylase and nicotinate ribose kinase (via nicotinate riboside), respectively. Some of those activities and the nucleoside ribosides have been found in plants [PMID 16714307] [PMID 15837705] [PMID 6295388] but the enzymes remain to be further characterized.
